# Ribosome biogenesis in eukaryotes - Paenarthrobacter ureafaciens
KEGG pathway pue03008
Organism: Paenarthrobacter ureafaciens (Prokaryotes > Bacteria > Actinomycetota > Paenarthrobacter)
The steps and any description are KEGG's general ones. This genome's genes are matched to them by orthology.
Class: Genetic Information Processing > Translation

Ribosomes are the cellular factories responsible for making proteins. In eukaryotes, ribosome biogenesis involves the production and correct assembly of four rRNAs and about 80 ribosomal proteins. It requires hundreds of factors not present in the mature particle. In the absence of these proteins, ribosome biogenesis is stalled and cell growth is terminated even under optimal growth conditions. The primary pre-rRNA transcript is assembled into the 90S pre-ribosome, which contains both 40S and 60S assembly factors. Within this complex, the pre-rRNA is cleaved. pre-60S ribosomes are subjected to several sequential processing steps in the nucleoplasm involving numerous assembly intermediates before it is exported to the cytoplasm and matured into the 60S ribosomal subunit. The pre-40S ribosome is matured to the small ribosomal subunit in the cytoplasm by cleavage.

## Genes
FV140_13655: ribonuclease III [K03685; EC 3.1.26.3]
FV140_12125: oligoribonuclease [K13288; EC 3.1.-.-]
